Alpha-ribazole biosynthesis in Pedobacter cryoconitis

Class: Nucleoside biosynthesis. Proteins placed by automatic annotation (unreviewed entries).

Sub-pathway: alpha-ribazole from 5,6-dimethylbenzimidazole
Step 1 of 2: nicotinate-nucleotide--dimethylbenzimidazole phosphoribosyltransferase (EC 2.4.2.21). Genes: cobT (AY601_0795, A0A127V9R2)
  5,6-dimethylbenzimidazole + nicotinate beta-D-ribonucleotide = alpha-ribazole 5'-phosphate + nicotinate + H(+) [RHEA:11196]
